MapMan bin: External stimuli response > symbiont > lipid biosynthesis > glycerol-3-phosphate acyl transferase (RAM2)
Species: Acer truncatum
Database: MapMan bin assignment (PLAZA 5.0)
Identifier: 26.10.3.2
Parent bin: External stimuli response > symbiont > lipid biosynthesis

Genes assigned to this bin (2):
- Atru.chr8.2451
- Atru.chr8.2460
